Pathway: Phenylpropanoid biosynthesis - Oryza sativa japonica (Japanese rice)
KEGG pathway osa00940
Organism: Oryza sativa japonica (Japanese rice) (Eukaryotes > Plants > Monocots > Grass family)
The steps and any description are KEGG's general ones. This genome's genes are matched to them by orthology.
Class: Metabolism > Biosynthesis of other secondary metabolites

Phenylpropanoids are a group of plant secondary metabolites derived from phenylalanine and having a wide variety of functions both as structural and signaling molecules. Phenylalanine is first converted to cinnamic acid by deamination. It is followed by hydroxylation and frequent methylation to generate coumaric acid and other acids with a phenylpropane (C6-C3) unit. Reduction of the CoA-activated carboxyl groups of these acids results in the corresponding aldehydes and alcohols. The alcohols are called monolignols, the starting compounds for biosynthesis of lignin.

Monolignol biosynthesis, phenylalanine/tyrosine => monolignol (module M00039, complete in this genome):
Step 1: L-Phenylalanine => trans-Cinnamate. L-Phenylalanine <=> trans-Cinnamate + Ammonia (R00697, EC 4.3.1.24, 4.3.1.25). Catalysed by phenylalanine ammonia-lyase: 4330036, 4330037, PAL06 (4330040), 4336415, 4338861, 4351235, 4352358; phenylalanine/tyrosine ammonia-lyase: OsJ_07592 (4330034).
Step 2: trans-Cinnamate => 4-Coumarate. trans-Cinnamate + [Reduced NADPH---hemoprotein reductase] + Oxygen <=> 4-Coumarate + [Oxidized NADPH---hemoprotein reductase] + H2O (R02253, EC 1.14.14.91). Catalysed by trans-cinnamate 4-monooxygenase: 4329324, 4329329, 4338409, 9270590.
Step 3: New starting compound: L-Tyrosine => 4-Coumarate. L-Tyrosine <=> 4-Coumarate + Ammonia (R00737, EC 4.3.1.25). Catalysed by phenylalanine/tyrosine ammonia-lyase: OsJ_07592.
Step 4: 4-Coumarate => p-Coumaroyl-CoA. ATP + 4-Coumarate + CoA <=> AMP + Diphosphate + p-Coumaroyl-CoA (R01616, EC 6.2.1.12). Catalysed by 4-coumarate--CoA ligase: 112935996, 4CL-3 (4328485), 4CL.2 (4330407), 4CLL1 (4331650), 4CL4 (4341718), 4CLL7 (4342925), 4CL (4345054), 4CL5 (4345717), 9267647, 9269113, 4CLL5 (9270232), 9272068.
Step 5: p-Coumaroyl-CoA => 4-Hydroxycinnamyl aldehyde. 4-Hydroxycinnamyl aldehyde + CoA + NADP+ <=> p-Coumaroyl-CoA + NADPH + H+ (R01615, EC 1.2.1.44). Catalysed by cinnamoyl-CoA reductase: 107278880, 112935999, 4323945, 4327908, 4327909, 4328509, CCR1 (4331085), 4331101, 4345156, 4345689, 4346438, 4346551, 4347074.
Step 6: 4-Hydroxycinnamyl aldehyde => 4-Coumaryl alcohol. 4-Hydroxycinnamyl aldehyde + NADPH + H+ <=> 4-Coumaryl alcohol + NADP+ (R07437, EC 1.1.1.195). Catalysed by cinnamyl-alcohol dehydrogenase: CAD (4328552), CAD6 (4335223), CAD7 (4336968), CAD8A (4346988), CAD8B (4346989), CAD8D (4346993), CAD1 (4348242), CAD3 (4348690), 4350952, CAD9 (9266669), 9267509, CAD8C (9269515).
Step 7: From the product of step 4: p-Coumaroyl-CoA => 4-Coumaroylshikimate. p-Coumaroyl-CoA + Shikimate <=> CoA + 4-Coumaroylshikimate (R02416, EC 2.3.1.133). Catalysed by shikimate O-hydroxycinnamoyltransferase: HCT3 (4340333), HCT4 (4340338), 4344921, 4346205, 4347092, 4349948, 9268895.
Step 8: 4-Coumaroylshikimate => 5-O-Caffeoylshikimic acid. 4-Coumaroylshikimate + [Reduced NADPH---hemoprotein reductase] + Oxygen <=> 5-O-Caffeoylshikimic acid + [Oxidized NADPH---hemoprotein reductase] + H2O (R06582, EC 1.14.14.96). Catalysed by 5-O-(4-coumaroyl)-D-quinate 3'-monooxygenase: 4339188.
Step 9: 5-O-Caffeoylshikimic acid => Caffeoyl-CoA. 5-O-Caffeoylshikimic acid + CoA <=> Caffeoyl-CoA + Shikimate (R07433, EC 2.3.1.133). Catalysed by shikimate O-hydroxycinnamoyltransferase: HCT3, HCT4, 4344921, 4346205, 4347092, 4349948, 9268895.
Step 10: Caffeoyl-CoA => Feruloyl-CoA. S-Adenosyl-L-methionine + Caffeoyl-CoA <=> S-Adenosyl-L-homocysteine + Feruloyl-CoA (R01942, EC 2.1.1.104). Catalysed by caffeoyl-CoA O-methyltransferase: 4340240, 4347397.
Step 11: Feruloyl-CoA => Coniferyl aldehyde. Coniferyl aldehyde + CoA + NADP+ <=> Feruloyl-CoA + NADPH + H+ (R02193, EC 1.2.1.44). Catalysed by cinnamoyl-CoA reductase: 107278880, 112935999, 4323945, 4327908, 4327909, 4328509, CCR1, 4331101, 4345156, 4345689, 4346438, 4346551, 4347074.
Step 12: Coniferyl aldehyde => Coniferyl alcohol. Coniferyl alcohol + NADP+ <=> Coniferyl aldehyde + NADPH + H+ (R02593, EC 1.1.1.195). Catalysed by cinnamyl-alcohol dehydrogenase: CAD, CAD6, CAD7, CAD8A, CAD8B, CAD8D, CAD1, CAD3, 4350952, CAD9, 9267509, CAD8C.
Step 13: From the product of step 11: Coniferyl aldehyde => 5-Hydroxyconiferaldehyde. Coniferyl aldehyde + NADPH + H+ + Oxygen <=> 5-Hydroxyconiferaldehyde + NADP+ + H2O (R06572, EC 1.14.13.-). Catalysed by ferulate-5-hydroxylase: 4349097, 9270922.
Step 14: 5-Hydroxyconiferaldehyde => Sinapoyl aldehyde. 5-Hydroxyconiferaldehyde + S-Adenosyl-L-methionine <=> Sinapoyl aldehyde + S-Adenosyl-L-homocysteine (R06576, EC 2.1.1.68). Catalysed by caffeic acid 3-O-methyltransferase / acetylserotonin O-methyltransferase / flavone 3'-O-methyltransferase: COMT (4344702).
Step 15: Sinapoyl aldehyde => Sinapyl alcohol. Sinapyl alcohol + NADP+ <=> Sinapoyl aldehyde + NADPH + H+ (R03918, EC 1.1.1.195). Catalysed by cinnamyl-alcohol dehydrogenase: CAD, CAD6, CAD7, CAD8A, CAD8B, CAD8D, CAD1, CAD3, 4350952, CAD9, 9267509, CAD8C.

Further reactions:
* trans-Cinnamate => Cinnamoyl-CoA. ATP + trans-Cinnamate + CoA <=> AMP + Diphosphate + Cinnamoyl-CoA (R02255, EC 6.2.1.12). Catalysed by 4-coumarate--CoA ligase: 112935996, 4CL-3, 4CL.2, 4CLL1, 4CL4, 4CLL7, 4CL, 4CL5, 9267647, 9269113, 4CLL5, 9272068.
* Cinnamoyl-CoA => Cinnamaldehyde. Cinnamaldehyde + CoA + NADP+ <=> Cinnamoyl-CoA + NADPH + H+ (R02506, EC 1.2.1.44). Catalysed by cinnamoyl-CoA reductase: 107278880, 112935999, 4323945, 4327908, 4327909, 4328509, CCR1, 4331101, 4345156, 4345689, 4346438, 4346551, 4347074.
* Cinnamoyl-CoA => p-Coumaroyl-CoA. Cinnamoyl-CoA + [Reduced NADPH---hemoprotein reductase] + Oxygen <=> p-Coumaroyl-CoA + [Oxidized NADPH---hemoprotein reductase] + H2O (R08815, EC 1.14.14.91). Catalysed by trans-cinnamate 4-monooxygenase: 4329324, 4329329, 4338409, 9270590.
* p-Coumaroyl-CoA => p-Coumaroyl quinic acid. p-Coumaroyl-CoA + Quinate <=> CoA + p-Coumaroyl quinic acid (R07432, EC 2.3.1.133). Catalysed by shikimate O-hydroxycinnamoyltransferase: HCT3, HCT4, 4344921, 4346205, 4347092, 4349948, 9268895.
* p-Coumaroyl quinic acid => Chlorogenate. p-Coumaroyl quinic acid + [Reduced NADPH---hemoprotein reductase] + Oxygen <=> Chlorogenate + [Oxidized NADPH---hemoprotein reductase] + H2O (R04342, EC 1.14.14.96). Catalysed by 5-O-(4-coumaroyl)-D-quinate 3'-monooxygenase: 4339188.
* Chlorogenate => Caffeoyl-CoA. Caffeoyl-CoA + Quinate <=> CoA + Chlorogenate (R01945, EC 2.3.1.133). Catalysed by shikimate O-hydroxycinnamoyltransferase: HCT3, HCT4, 4344921, 4346205, 4347092, 4349948, 9268895.
* Caffeoyl-CoA => Caffeic aldehyde. Caffeic aldehyde + CoA + NADP+ <=> Caffeoyl-CoA + NADPH + H+ (R01941, EC 1.2.1.44). Catalysed by cinnamoyl-CoA reductase: 107278880, 112935999, 4323945, 4327908, 4327909, 4328509, CCR1, 4331101, 4345156, 4345689, 4346438, 4346551, 4347074.
* Caffeic aldehyde => Caffeyl alcohol. Caffeic aldehyde + NADPH + H+ <=> Caffeyl alcohol + NADP+ (R06571, EC 1.1.1.195). Catalysed by cinnamyl-alcohol dehydrogenase: CAD, CAD6, CAD7, CAD8A, CAD8B, CAD8D, CAD1, CAD3, 4350952, CAD9, 9267509, CAD8C.
* Caffeyl alcohol => Coniferyl alcohol. Caffeyl alcohol + S-Adenosyl-L-methionine <=> Coniferyl alcohol + S-Adenosyl-L-homocysteine (R06575, EC 2.1.1.68). Catalysed by caffeic acid 3-O-methyltransferase / acetylserotonin O-methyltransferase / flavone 3'-O-methyltransferase: COMT.
* Coniferyl alcohol <=> Guaiacyl lignin (R02596, EC 1.11.1.7). Catalysed by peroxidase: 107275849, 107275918, 107276369, 107276424, 107276425, 107278270, 107278696, 107278779, 107280449, 107281419, 124849265, 136351045, 136351109, 136351114, 136351230, 136354980, 136357183, 136357291, 4324555, 4325127, 4325129, 4326273, 4326715, 4326716, 4326874, 4326969, 4326970, 4327001, 4327002, 4327052, 4327090, 4327648, 4328389, 4328832, 4328833, 4328834, 4328841, 4328842, 4328843, 4330684, 4331271, 4331437, 4331438, 4331649, 4332174, 4332175, 4332782, 4332922, 4332923, 4332924, 4332925, 4332926, 4332928, 4332929, 4333187, 4333262, 4334200, 4334201, 4335846, 4336088, 4336295, 4337232, 4337259, 4337482, 4337483, 4337484, 4337486, 4337488, 4337725, 4337727, 4337728, 4337730, 4337731, 4337732, 4337892, 4338164, OsJ_19081 (4339222), 4339223, 4340745, 4340843, 4341023, 4341081, 4341166, 4341167, 4341168, 4341170, 4341171, 4341247, 4341248, 4341249, 4341861, 4341932, 4341933, 4341934, 4341935, 4342185, 4342186, 4342187, 4342188, 4342251, 4342432, 4343309, 4343453, 4344048, 4344049, 4344050, 4344051, 4344052, 4344276, 4344277, PRX112 (4344279), 4344281, 4344282, 4344393, 4344496, 4345222, 4346141, 4346726, 4346727, 4347336, 4347520, 4347957, 4347962, 4347963, 4349240, 4349427, 4349585, 4349587, 4350051, 4351067, 4351300, 4351703, 4352399, 9267003, 9267450, 9269736, 9272450; peroxiredoxin 6: R1C-Prx (4344045), 4344046.
* Coniferyl alcohol => 5-Hydroxyconiferyl alcohol. Coniferyl alcohol + NADPH + H+ + Oxygen <=> 5-Hydroxyconiferyl alcohol + NADP+ + H2O (R06573, EC 1.14.13.-). Catalysed by ferulate-5-hydroxylase: 4349097, 9270922.
* 5-Hydroxyconiferyl alcohol => Sinapyl alcohol. 5-Hydroxyconiferyl alcohol + S-Adenosyl-L-methionine <=> Sinapyl alcohol + S-Adenosyl-L-homocysteine (R06577, EC 2.1.1.68). Catalysed by caffeic acid 3-O-methyltransferase / acetylserotonin O-methyltransferase / flavone 3'-O-methyltransferase: COMT.
* Sinapyl alcohol <=> Syringyl lignin (R03919, EC 1.11.1.7). Catalysed by peroxidase: 107275849, 107275918, 107276369, 107276424, 107276425, 107278270, 107278696, 107278779, 107280449, 107281419, 124849265, 136351045, 136351109, 136351114, 136351230, 136354980, 136357183, 136357291, 4324555, 4325127, 4325129, 4326273, 4326715, 4326716, 4326874, 4326969, 4326970, 4327001, 4327002, 4327052, 4327090, 4327648, 4328389, 4328832, 4328833, 4328834, 4328841, 4328842, 4328843, 4330684, 4331271, 4331437, 4331438, 4331649, 4332174, 4332175, 4332782, 4332922, 4332923, 4332924, 4332925, 4332926, 4332928, 4332929, 4333187, 4333262, 4334200, 4334201, 4335846, 4336088, 4336295, 4337232, 4337259, 4337482, 4337483, 4337484, 4337486, 4337488, 4337725, 4337727, 4337728, 4337730, 4337731, 4337732, 4337892, 4338164, OsJ_19081, 4339223, 4340745, 4340843, 4341023, 4341081, 4341166, 4341167, 4341168, 4341170, 4341171, 4341247, 4341248, 4341249, 4341861, 4341932, 4341933, 4341934, 4341935, 4342185, 4342186, 4342187, 4342188, 4342251, 4342432, 4343309, 4343453, 4344048, 4344049, 4344050, 4344051, 4344052, 4344276, 4344277, PRX112, 4344281, 4344282, 4344393, 4344496, 4345222, 4346141, 4346726, 4346727, 4347336, 4347520, 4347957, 4347962, 4347963, 4349240, 4349427, 4349585, 4349587, 4350051, 4351067, 4351300, 4351703, 4352399, 9267003, 9267450, 9269736, 9272450; peroxiredoxin 6: R1C-Prx, 4344046.
* 5-Hydroxyconiferyl alcohol <=> 5-Hydroxy-guaiacyl lignin (R07443, EC 1.11.1.7). Catalysed by peroxidase: 107275849, 107275918, 107276369, 107276424, 107276425, 107278270, 107278696, 107278779, 107280449, 107281419, 124849265, 136351045, 136351109, 136351114, 136351230, 136354980, 136357183, 136357291, 4324555, 4325127, 4325129, 4326273, 4326715, 4326716, 4326874, 4326969, 4326970, 4327001, 4327002, 4327052, 4327090, 4327648, 4328389, 4328832, 4328833, 4328834, 4328841, 4328842, 4328843, 4330684, 4331271, 4331437, 4331438, 4331649, 4332174, 4332175, 4332782, 4332922, 4332923, 4332924, 4332925, 4332926, 4332928, 4332929, 4333187, 4333262, 4334200, 4334201, 4335846, 4336088, 4336295, 4337232, 4337259, 4337482, 4337483, 4337484, 4337486, 4337488, 4337725, 4337727, 4337728, 4337730, 4337731, 4337732, 4337892, 4338164, OsJ_19081, 4339223, 4340745, 4340843, 4341023, 4341081, 4341166, 4341167, 4341168, 4341170, 4341171, 4341247, 4341248, 4341249, 4341861, 4341932, 4341933, 4341934, 4341935, 4342185, 4342186, 4342187, 4342188, 4342251, 4342432, 4343309, 4343453, 4344048, 4344049, 4344050, 4344051, 4344052, 4344276, 4344277, PRX112, 4344281, 4344282, 4344393, 4344496, 4345222, 4346141, 4346726, 4346727, 4347336, 4347520, 4347957, 4347962, 4347963, 4349240, 4349427, 4349585, 4349587, 4350051, 4351067, 4351300, 4351703, 4352399, 9267003, 9267450, 9269736, 9272450; peroxiredoxin 6: R1C-Prx, 4344046.
* Caffeic aldehyde => Coniferyl aldehyde. Caffeic aldehyde + S-Adenosyl-L-methionine <=> Coniferyl aldehyde + S-Adenosyl-L-homocysteine (R06574, EC 2.1.1.68). Catalysed by caffeic acid 3-O-methyltransferase / acetylserotonin O-methyltransferase / flavone 3'-O-methyltransferase: COMT.
* Coniferyl aldehyde => Ferulate. Coniferyl aldehyde + H2O + NAD+ <=> Ferulate + NADH + H+ (R05700, EC 1.2.1.68). Catalysed by coniferyl-aldehyde dehydrogenase: 4326375, 4326376, 4341419.
* Ferulate => Feruloyl-CoA. ATP + Ferulate + CoA <=> AMP + Diphosphate + Feruloyl-CoA (R02194, EC 6.2.1.12). Catalysed by 4-coumarate--CoA ligase: 112935996, 4CL-3, 4CL.2, 4CLL1, 4CL4, 4CLL7, 4CL, 4CL5, 9267647, 9269113, 4CLL5, 9272068.
* 5-Hydroxyferuloyl-CoA => 5-Hydroxyconiferaldehyde. 5-Hydroxyferuloyl-CoA + NADPH + H+ <=> 5-Hydroxyconiferaldehyde + CoA + NADP+ (R06569, EC 1.2.1.44). Catalysed by cinnamoyl-CoA reductase: 107278880, 112935999, 4323945, 4327908, 4327909, 4328509, CCR1, 4331101, 4345156, 4345689, 4346438, 4346551, 4347074.
* 5-Hydroxyconiferaldehyde => 5-Hydroxyconiferyl alcohol. 5-Hydroxyconiferaldehyde + NADPH + H+ <=> 5-Hydroxyconiferyl alcohol + NADP+ (R06570, EC 1.1.1.195). Catalysed by cinnamyl-alcohol dehydrogenase: CAD, CAD6, CAD7, CAD8A, CAD8B, CAD8D, CAD1, CAD3, 4350952, CAD9, 9267509, CAD8C.
* 5-Hydroxyferuloyl-CoA => Sinapoyl-CoA. 5-Hydroxyferuloyl-CoA + S-Adenosyl-L-methionine <=> Sinapoyl-CoA + S-Adenosyl-L-homocysteine (R06578, EC 2.1.1.104). Catalysed by caffeoyl-CoA O-methyltransferase: 4340240, 4347397.
* Sinapoyl-CoA => Sinapoyl aldehyde. Sinapoyl aldehyde + CoA + NADP+ <=> Sinapoyl-CoA + NADPH + H+ (R02220, EC 1.2.1.44). Catalysed by cinnamoyl-CoA reductase: 107278880, 112935999, 4323945, 4327908, 4327909, 4328509, CCR1, 4331101, 4345156, 4345689, 4346438, 4346551, 4347074.
* Sinapoyl aldehyde => Sinapate. Sinapoyl aldehyde + NAD+ + H2O <=> Sinapate + NADH + H+ (R07441, EC 1.2.1.68). Catalysed by coniferyl-aldehyde dehydrogenase: 4326375, 4326376, 4341419.
* Sinapate => Sinapoyl-CoA. ATP + Sinapate + CoA <=> AMP + Diphosphate + Sinapoyl-CoA (R02221, EC 6.2.1.12). Catalysed by 4-coumarate--CoA ligase: 112935996, 4CL-3, 4CL.2, 4CLL1, 4CL4, 4CLL7, 4CL, 4CL5, 9267647, 9269113, 4CLL5, 9272068.
* Sinapoyl aldehyde => Sinapate. Sinapoyl aldehyde + NADP+ + H2O <=> Sinapate + NADPH + H+ (R07442, EC 1.2.1.68). Catalysed by coniferyl-aldehyde dehydrogenase: 4326375, 4326376, 4341419.
* Ferulate => 5-Hydroxyferulic acid. Ferulate + NADPH + H+ + Oxygen <=> 5-Hydroxyferulic acid + NADP+ + H2O (R07440, EC 1.14.13.-). Catalysed by ferulate-5-hydroxylase: 4349097, 9270922.
* 5-Hydroxyferulic acid => Sinapate. S-Adenosyl-L-methionine + 5-Hydroxyferulic acid <=> S-Adenosyl-L-homocysteine + Sinapate (R02379, EC 2.1.1.68). Catalysed by caffeic acid 3-O-methyltransferase / acetylserotonin O-methyltransferase / flavone 3'-O-methyltransferase: COMT.
* 5-Hydroxyferulic acid => 5-Hydroxyferuloyl-CoA. 5-Hydroxyferulic acid + CoA + ATP <=> 5-Hydroxyferuloyl-CoA + AMP + Diphosphate (R06583, EC 6.2.1.12). Catalysed by 4-coumarate--CoA ligase: 112935996, 4CL-3, 4CL.2, 4CLL1, 4CL4, 4CLL7, 4CL, 4CL5, 9267647, 9269113, 4CLL5, 9272068.
* Coniferyl aldehyde => Ferulate. Coniferyl aldehyde + H2O + NADP+ <=> Ferulate + NADPH + H+ (R05701, EC 1.2.1.68). Catalysed by coniferyl-aldehyde dehydrogenase: 4326375, 4326376, 4341419.
* Caffeate => Caffeoyl-CoA. ATP + Caffeate + CoA <=> AMP + Diphosphate + Caffeoyl-CoA (R01943, EC 6.2.1.12). Catalysed by 4-coumarate--CoA ligase: 112935996, 4CL-3, 4CL.2, 4CLL1, 4CL4, 4CLL7, 4CL, 4CL5, 9267647, 9269113, 4CLL5, 9272068.
* Caffeate => Ferulate. S-Adenosyl-L-methionine + Caffeate <=> S-Adenosyl-L-homocysteine + Ferulate (R03366, EC 2.1.1.68). Catalysed by caffeic acid 3-O-methyltransferase / acetylserotonin O-methyltransferase / flavone 3'-O-methyltransferase: COMT.
* 4-Coumaryl alcohol <=> p-Hydroxyphenyl lignin (R04007, EC 1.11.1.7). Catalysed by peroxidase: 107275849, 107275918, 107276369, 107276424, 107276425, 107278270, 107278696, 107278779, 107280449, 107281419, 124849265, 136351045, 136351109, 136351114, 136351230, 136354980, 136357183, 136357291, 4324555, 4325127, 4325129, 4326273, 4326715, 4326716, 4326874, 4326969, 4326970, 4327001, 4327002, 4327052, 4327090, 4327648, 4328389, 4328832, 4328833, 4328834, 4328841, 4328842, 4328843, 4330684, 4331271, 4331437, 4331438, 4331649, 4332174, 4332175, 4332782, 4332922, 4332923, 4332924, 4332925, 4332926, 4332928, 4332929, 4333187, 4333262, 4334200, 4334201, 4335846, 4336088, 4336295, 4337232, 4337259, 4337482, 4337483, 4337484, 4337486, 4337488, 4337725, 4337727, 4337728, 4337730, 4337731, 4337732, 4337892, 4338164, OsJ_19081, 4339223, 4340745, 4340843, 4341023, 4341081, 4341166, 4341167, 4341168, 4341170, 4341171, 4341247, 4341248, 4341249, 4341861, 4341932, 4341933, 4341934, 4341935, 4342185, 4342186, 4342187, 4342188, 4342251, 4342432, 4343309, 4343453, 4344048, 4344049, 4344050, 4344051, 4344052, 4344276, 4344277, PRX112, 4344281, 4344282, 4344393, 4344496, 4345222, 4346141, 4346726, 4346727, 4347336, 4347520, 4347957, 4347962, 4347963, 4349240, 4349427, 4349585, 4349587, 4350051, 4351067, 4351300, 4351703, 4352399, 9267003, 9267450, 9269736, 9272450; peroxiredoxin 6: R1C-Prx, 4344046.
* 5-O-Caffeoylshikimic acid => Caffeate. 5-O-Caffeoylshikimic acid + H2O <=> Caffeate + Shikimate (R10701, EC 3.1.1.-). Catalysed by caffeoylshikimate esterase: 4327293, 4327939, 4328684, 4338545, 4348060, 4351922.

Compounds on the reference map, across all species:
L-Phenylalanine; L-Tyrosine; p-Coumaroyl-CoA; Spermidine; Caffeoyl-CoA; Feruloyl-CoA; Sinapoyl-CoA; trans-Cinnamate; Sinapate; Cinnamoyl-CoA; Coniferyl alcohol; Coniferin; 4-Coumarate; Chlorogenate; Cinnamaldehyde; Sinapine; 1-O-Sinapoyl-beta-D-glucose; Caffeate; Ferulate; Syringin; Sinapyl alcohol; 4-Coumaryl alcohol; Coniferyl aldehyde; Sinapoyl malate; 4-Coumaroylshikimate; 3-(2-Carboxyethenyl)-cis,cis-muconate; 4-Hydroxycinnamyl aldehyde; Sinapoyl aldehyde; 5-Hydroxyferulic acid; 4-Hydroxystyrene; 4-Hydroxycinnamyl alcohol 4-D-glucoside; 4-Vinylcatechol; Anethole; 5-O-Caffeoylshikimic acid; Estragole; Eugenol; Methyleugenol; Isoeugenol; Methylisoeugenol; Caffeic aldehyde; 5-Hydroxyferuloyl-CoA; 5-Hydroxyconiferaldehyde; 5-Hydroxyconiferyl alcohol; Caffeyl alcohol; p-Coumaroyl quinic acid; p-Hydroxyphenyl lignin; Guaiacyl lignin; Syringyl lignin; 5-Hydroxy-guaiacyl lignin; Chavicol; N1,N5,N10-Tricoumaroyl spermidine; N1,N5,N10-Tricaffeoyl spermidine; N1,N5,N10-Triferuloyl spermidine; N1,N5,N10-Tri(hydroxyferuloyl) spermidine; N1,N5-Di(hydroxyferuloyl)-N10-sinapoyl spermidine; Coniferyl acetate; Isochavicol; Coumaryl acetate

Modules complete in this genome:
* Flavanone biosynthesis, phenylalanine => naringenin (M00137)
* Monolignol biosynthesis, phenylalanine/tyrosine => monolignol (M00039)

Related pathways:
* Ubiquinone and other terpenoid-quinone biosynthesis; Phenylalanine, tyrosine and tryptophan biosynthesis; Flavonoid biosynthesis; Stilbenoid, diarylheptanoid and gingerol biosynthesis

References:
* Nair RB et al. The Arabidopsis thaliana REDUCED EPIDERMAL FLUORESCENCE1 gene encodes an aldehyde dehydrogenase involved in ferulic acid and sinapic acid biosynthesis. Plant Cell 16:544-54 (2004) doi:10.1105/tpc.017509
* Baucher M et al. Lignin: genetic engineering and impact on pulping. Crit Rev Biochem Mol Biol 38:305-50 (2003) doi:10.1080/10409230391036757
* Rogers LA et al. Light, the circadian clock, and sugar perception in the control of lignin biosynthesis. J Exp Bot 56:1651-63 (2005) doi:10.1093/jxb/eri162
* Whetten R and Sederoff R. Lignin Biosynthesis. Plant Cell 7:1001-1013 (1995) doi:10.1105/tpc.7.7.1001
* Lorenzen M et al. Sinapic acid ester metabolism in wild type and a sinapoylglucose-accumulating mutant of arabidopsis. Plant Physiol 112:1625-30 (1996) PMID:8972602
* Chapple CC et al. An Arabidopsis mutant defective in the general phenylpropanoid pathway. Plant Cell 4:1413-24 (1992) PMID:1477555
* Raes J et al. Genome-wide characterization of the lignification toolbox in Arabidopsis. Plant Physiol 133:1051-71 (2003) doi:10.1104/pp.103.026484
* Costa MA et al. An in silico assessment of gene function and organization of the phenylpropanoid pathway metabolic networks in Arabidopsis thaliana and limitations thereof. Phytochemistry 64:1097-112 (2003) doi:10.1016/S0031-9422(03)00517-X
* Meyermans H et al. Modifications in lignin and accumulation of phenolic glucosides in poplar xylem upon down-regulation of caffeoyl-coenzyme A O-methyltransferase, an enzyme involved in lignin biosynthesis. J Biol Chem 275:36899-909 (2000) doi:10.1074/jbc.M006915200
* Gachon CM et al. Transcriptional co-regulation of secondary metabolism enzymes in Arabidopsis: functional and evolutionary implications. Plant Mol Biol 58:229-45 (2005) doi:10.1007/s11103-005-5346-5
* Li L et al. 5-hydroxyconiferyl aldehyde modulates enzymatic methylation for syringyl monolignol formation, a new view of monolignol biosynthesis in angiosperms. J Biol Chem 275:6537-45 (2000) doi:10.1074/jbc.275.9.6537
* Yamauchi K et al. Evidence for the biosynthetic pathway from sinapic acid to syringyl lignin using labeled sinapic acid with stable isotope at both methoxy groups in Robinia pseudoacacia and Nerium indicum. J Agric Food Chem 50:3222-7 (2002) doi:10.1021/jf011565x
* Eckardt NA. Probing the mysteries of lignin biosynthesis: the crystal structure of caffeic acid/5-hydroxyferulic acid 3/5-O-methyltransferase provides new insights. Plant Cell 14:1185-9 (2002) doi:10.1105/tpc.140610
